Organism: Spirodela polyrhiza
Source: MapMan bin assignment (PLAZA 5.0)

Photophosphorylation (192):
Spipo2G0018300, Spipo22G0023700, Spipo14G0056900, Spipo0G0122900, Spipo20G0011500, Spipo0G0109900, Spipo3G0061200, Spipo3G0007000, Spipo9G0045900, Spipo10G0029800, Spipo8G0009000, Spipo22G0045300, Spipo6G0034200, Spipo1G0097300, Spipo21G0042600, Spipo24G0010800, Spipo14G0051300, Spipo29G0021000, Spipo0G0109700, Spipo9G0011900, Spipo3G0037200, Spipo4G0053500, Spipo15G0006500, Spipo7G0011400, Spipo12G0066500,
Spipo16G0016800, Spipo2G0010900, Spipo0G0045000, Spipo2G0118900, Spipo11G0046700, Spipo8G0045600, Spipo5G0064300, Spipo9G0016900, Spipo11G0014000, Spipo2G0115100, Spipo1G0063000, Spipo14G0042400, Spipo0G0156100, Spipo17G0046900, Spipo9G0036800, Spipo9G0005100, Spipo1G0081400, Spipo6G0007800, Spipo3G0080000, Spipo0G0186500, Spipo5G0075000, Spipo17G0026100, Spipo20G0020000, Spipo8G0021700, Spipo0G0109800,
Spipo0G0144600, Spipo5G0040000, Spipo8G0069800, Spipo0G0003600, Spipo1G0013200, Spipo0G0179800, Spipo4G0006100, Spipo6G0036100, Spipo3G0081600, Spipo7G0005800, Spipo7G0050900, Spipo0G0085800, Spipo3G0006800, Spipo11G0035500, Spipo12G0014200, Spipo1G0013400, Spipo19G0019100, Spipo3G0086600, Spipo4G0072400, Spipo3G0020000, Spipo2G0109700, Spipo17G0043100, Spipo4G0115200, Spipo4G0008800, Spipo0G0153000,
Spipo2G0058500, Spipo23G0029600, Spipo1G0025400, Spipo16G0039200, Spipo0G0145200, Spipo7G0036300, Spipo19G0026100, Spipo0G0061700, Spipo5G0039700, Spipo3G0052800, Spipo20G0036700, Spipo1G0105000, Spipo8G0049700, Spipo13G0011300, Spipo0G0132300, Spipo2G0040100, Spipo16G0002300, Spipo4G0095100, Spipo0G0031300, Spipo9G0045700, Spipo17G0005100, Spipo19G0017600, Spipo4G0001300, Spipo6G0035100, Spipo0G0041700,
Spipo8G0024400, Spipo12G0051900, Spipo10G0017000, Spipo0G0039100, Spipo2G0114300, Spipo0G0110000, Spipo21G0015500, Spipo4G0089700, Spipo27G0005200, Spipo24G0008500, Spipo0G0186400, Spipo0G0109600, Spipo10G0029400, Spipo4G0025100, Spipo11G0048600, Spipo1G0076600, Spipo0G0144500, Spipo0G0066500, Spipo20G0037300, Spipo3G0085000, Spipo14G0041100, Spipo8G0026800, Spipo4G0114000, Spipo11G0005400, Spipo9G0012300,
Spipo0G0178100, Spipo20G0012100, Spipo6G0028700, Spipo7G0045700, Spipo5G0028300, Spipo20G0004300, Spipo3G0099600, Spipo9G0001000, Spipo28G0025900, Spipo16G0047200, Spipo17G0007600, Spipo1G0036500, Spipo13G0010400, Spipo27G0009500, Spipo0G0140600, Spipo0G0110500, Spipo5G0043900, Spipo13G0051600, Spipo11G0017200, Spipo3G0084600, Spipo4G0077900, Spipo1G0072900, Spipo1G0097200, Spipo5G0027300, Spipo11G0049900,
Spipo32G0009500, Spipo11G0039000, Spipo3G0112500, Spipo6G0057600, Spipo22G0035800, Spipo8G0057900, Spipo11G0039900, Spipo4G0007400, Spipo12G0003300, Spipo8G0020200, Spipo1G0122400, Spipo9G0056600, Spipo2G0056100, Spipo4G0050200, Spipo1G0106200, Spipo23G0025400, Spipo1G0105100, Spipo0G0110400, Spipo11G0024300, Spipo4G0080300, Spipo15G0040400, Spipo0G0140500, Spipo14G0018600, Spipo14G0018300, Spipo23G0028400,
Spipo7G0062500, Spipo2G0019400, Spipo5G0019900, Spipo5G0041000, Spipo12G0041600, Spipo17G0043800, Spipo19G0027400, Spipo11G0059900, Spipo9G0032300, Spipo0G0179700, Spipo14G0004400, Spipo0G0048100, Spipo15G0008300, Spipo2G0037000, Spipo19G0009000, Spipo9G0027600, Spipo4G0013000

Calvin cycle (37):
Spipo0G0009300, Spipo0G0032100, Spipo0G0117900, Spipo10G0010300, Spipo11G0015500, Spipo11G0016200, Spipo11G0043100, Spipo11G0057000, Spipo12G0014200, Spipo13G0052200, Spipo14G0038700, Spipo14G0042700, Spipo16G0039200, Spipo17G0014100, Spipo17G0043100, Spipo17G0044800, Spipo19G0027700, Spipo1G0025400, Spipo1G0054300, Spipo1G0062700, Spipo1G0088800, Spipo21G0001800, Spipo22G0039000, Spipo22G0041900, Spipo23G0006200,
Spipo23G0013400, Spipo25G0001700, Spipo2G0030700, Spipo2G0036000, Spipo2G0071300, Spipo30G0006100, Spipo30G0009500, Spipo3G0090700, Spipo4G0028200, Spipo5G0039700, Spipo5G0043900, Spipo7G0063900

Photorespiration (20):
Spipo8G0028600, Spipo26G0004100, Spipo11G0012500, Spipo6G0029900, Spipo2G0125300, Spipo5G0038100, Spipo8G0036800, Spipo27G0002800, Spipo13G0029600, Spipo14G0048100, Spipo0G0039000, Spipo26G0004200, Spipo3G0055400, Spipo0G0129800, Spipo15G0032200, Spipo13G0020200, Spipo25G0019300, Spipo17G0001600, Spipo30G0006000, Spipo7G0041200

CAM/C4 (6):
Spipo11G0064500, Spipo14G0030900, Spipo16G0053000, Spipo18G0020200, Spipo19G0008900, Spipo1G0003700

Carbon dioxide-bicarbonate interconversion (2):
Spipo4G0017000, Spipo7G0035900

MapMan bin: Photosynthesis
Identifier: 1
Child terms with annotated genes: Photosynthesis > photophosphorylation (192); Photosynthesis > calvin cycle (37); Photosynthesis > photorespiration (20); Photosynthesis > CAM/C4 photosynthesis (6); Photosynthesis > carbon dioxide-bicarbonate interconversion (2)
